# Pentose phosphate pathway - Azospirillum thermophilum
KEGG pathway azz00030
Organism: Azospirillum thermophilum (Prokaryotes > Bacteria > Alphaproteobacteria > Azospirillum)
Derived from the reference map by orthology, which does not show that the pathway is active here.
Class: Metabolism > Carbohydrate metabolism

The pentose phosphate pathway is a process of glucose turnover that produces NADPH as reducing equivalents and pentoses as essential parts of nucleotides. There are two different phases in the pathway. One is irreversible oxidative phase in which glucose-6P is converted to ribulose-5P by oxidative decarboxylation, and NADPH is generated. The other is reversible non-oxidative phase in which phosphorylated sugars are interconverted to generate xylulose-5P, ribulose-5P, and ribose-5P. Phosphoribosyl pyrophosphate (PRPP) formed from ribose-5P is an activated compound used in the biosynthesis of histidine and purine/pyrimidine nucleotides. This pathway map also shows the Entner-Doudoroff pathway where 6-P-gluconate is dehydrated and then cleaved into pyruvate and glyceraldehyde-3P.

Pentose phosphate pathway, non-oxidative phase, fructose-6P => ribose-5P (module M00007, complete in this genome):
(1) D-Fructose 6-phosphate + D-Glyceraldehyde 3-phosphate <=> D-Erythrose 4-phosphate + D-Xylulose 5-phosphate (R01067, EC 2.2.1.1). Catalysed by transketolase: tkt (DEW08_04570).
(2) D-Erythrose 4-phosphate + D-Fructose 6-phosphate <=> Sedoheptulose 7-phosphate + D-Glyceraldehyde 3-phosphate. Sedoheptulose 7-phosphate + D-Glyceraldehyde 3-phosphate <=> D-Erythrose 4-phosphate + D-Fructose 6-phosphate (R08575, EC 2.2.1.2). Catalysed by transaldolase: fsa (DEW08_15500).
(3) Sedoheptulose 7-phosphate + D-Glyceraldehyde 3-phosphate <=> D-Ribose 5-phosphate + D-Xylulose 5-phosphate (R01641, EC 2.2.1.1). Catalysed by transketolase: tkt.
(4) D-Xylulose 5-phosphate <=> D-Ribulose 5-phosphate. D-Ribulose 5-phosphate <=> D-Xylulose 5-phosphate (R01529, EC 5.1.3.1). Catalysed by ribulose-phosphate 3-epimerase: DEW08_13260.
(5) D-Ribulose 5-phosphate <=> D-Ribose 5-phosphate. D-Ribose 5-phosphate <=> D-Ribulose 5-phosphate (R01056, EC 5.3.1.6). Catalysed by ribose 5-phosphate isomerase B: rpiB (DEW08_15775).

Entner-Doudoroff pathway, glucose-6P => glyceraldehyde-3P + pyruvate (module M00008, complete in this genome):
(1) beta-D-Glucose 6-phosphate => D-Glucono-1,5-lactone 6-phosphate. beta-D-Glucose 6-phosphate + NADP+ <=> D-Glucono-1,5-lactone 6-phosphate + NADPH + H+ (R02736, EC 1.1.1.363, 1.1.1.49). Catalysed by glucose-6-phosphate 1-dehydrogenase: zwf (DEW08_20530).
(2) D-Glucono-1,5-lactone 6-phosphate => 6-Phospho-D-gluconate. D-Glucono-1,5-lactone 6-phosphate + H2O <=> 6-Phospho-D-gluconate (R02035, EC 3.1.1.31). Catalysed by 6-phosphogluconolactonase: pgl (DEW08_20525); 6-phosphogluconolactonase: DEW08_24490.
(3) 6-Phospho-D-gluconate => 2-Dehydro-3-deoxy-6-phospho-D-gluconate. 6-Phospho-D-gluconate <=> 2-Dehydro-3-deoxy-6-phospho-D-gluconate + H2O (R02036, EC 4.2.1.12). Catalysed by phosphogluconate dehydratase: DEW08_27115.
(4) 2-Dehydro-3-deoxy-6-phospho-D-gluconate <=> D-Glyceraldehyde 3-phosphate + Pyruvate (R05605, EC 4.1.2.14). Catalysed by 2-dehydro-3-deoxyphosphogluconate aldolase / (4S)-4-hydroxy-2-oxoglutarate aldolase: DEW08_23770, DEW08_27205.

Pentose phosphate pathway (Pentose phosphate cycle) (module M00004, partly present):
(1) beta-D-Glucose 6-phosphate => D-Glucono-1,5-lactone 6-phosphate. Reaction R02736 (zwf), as in step 1 of module M00008. Alternatively: beta-D-Glucose 6-phosphate + NAD+ <=> D-Glucono-1,5-lactone 6-phosphate + NADH + H+ (R10907, EC 1.1.1.363). Catalysed by glucose-6-phosphate 1-dehydrogenase: zwf.
(2) D-Glucono-1,5-lactone 6-phosphate => 6-Phospho-D-gluconate. Reaction R02035 (pgl, DEW08_24490), as in step 2 of module M00008.
(3) 6-Phospho-D-gluconate => D-Ribulose 5-phosphate. Reaction R01528 or R10221. No gene is listed for this step.
(4) D-Ribulose 5-phosphate <=> D-Xylulose 5-phosphate. Reaction R01529 (DEW08_13260), as in step 4 of module M00007.
(5) From the product of step 3: D-Ribulose 5-phosphate <=> D-Ribose 5-phosphate. Reaction R01056 (rpiB), as in step 5 of module M00007.
(6) D-Ribose 5-phosphate + D-Xylulose 5-phosphate <=> Sedoheptulose 7-phosphate + D-Glyceraldehyde 3-phosphate. Reaction R01641 (tkt), as in step 3 of module M00007.
(7) Sedoheptulose 7-phosphate + D-Glyceraldehyde 3-phosphate <=> D-Erythrose 4-phosphate + D-Fructose 6-phosphate. Reaction R08575 (fsa), as in step 2 of module M00007.
(8) D-Erythrose 4-phosphate + D-Xylulose 5-phosphate <=> D-Fructose 6-phosphate + D-Glyceraldehyde 3-phosphate. Reaction R01067 (tkt), as in step 1 of module M00007.
(9) D-Fructose 6-phosphate <=> alpha-D-Glucose 6-phosphate. alpha-D-Glucose 6-phosphate <=> D-Fructose 6-phosphate (R13199, EC 5.3.1.9). Catalysed by glucose-6-phosphate isomerase: DEW08_10850.
(10) alpha-D-Glucose 6-phosphate <=> beta-D-Glucose 6-phosphate (R02739, EC 5.3.1.9). Catalysed by glucose-6-phosphate isomerase: DEW08_10850.

Formaldehyde assimilation, ribulose monophosphate pathway (module M00345, partly present):
(1) D-Ribulose 5-phosphate + Formaldehyde <=> D-arabino-Hex-3-ulose 6-phosphate. Reaction R05338. No gene is listed for this step.
(2) D-arabino-Hex-3-ulose 6-phosphate <=> D-Fructose 6-phosphate. Reaction R05339. No gene is listed for this step.
(3) D-Fructose 6-phosphate => D-Fructose 1,6-bisphosphate. ATP + D-Fructose 6-phosphate <=> ADP + D-Fructose 1,6-bisphosphate (R00756, EC 2.7.1.11). Catalysed by ATP-dependent phosphofructokinase / diphosphate-dependent phosphofructokinase: DEW08_13510, DEW08_20535.
(4) D-Fructose 1,6-bisphosphate <=> D-Glyceraldehyde 3-phosphate. D-Fructose 1,6-bisphosphate <=> Glycerone phosphate + D-Glyceraldehyde 3-phosphate (R01068, EC 4.1.2.13). Catalysed by fructose-bisphosphate aldolase, class II: DEW08_00535; fructose-bisphosphate aldolase, class I: DEW08_04600, DEW08_27545.

Further reactions:
* D-Ribose 5-phosphate <=> 5-Phospho-alpha-D-ribose 1-diphosphate. ATP + D-Ribose 5-phosphate <=> AMP + 5-Phospho-alpha-D-ribose 1-diphosphate (R01049, EC 2.7.6.1). Catalysed by ribose-phosphate pyrophosphokinase: DEW08_11030, DEW08_14460.
* D-Glyceraldehyde => D-Glycerate. D-Glyceraldehyde + H2O + Oxidized ferredoxin <=> D-Glycerate + H+ + Reduced ferredoxin (R08571, EC 1.2.7.5). Catalysed by aldehyde:ferredoxin oxidoreductase: DEW08_25420.
* 2-Dehydro-3-deoxy-D-gluconate => 2-Dehydro-3-deoxy-6-phospho-D-gluconate. ATP + 2-Dehydro-3-deoxy-D-gluconate <=> ADP + 2-Dehydro-3-deoxy-6-phospho-D-gluconate (R01541, EC 2.7.1.45). Catalysed by 2-dehydro-3-deoxygluconokinase: DEW08_23785, DEW08_27195.
* D-Fructose 6-phosphate <=> D-Fructose 1,6-bisphosphate. Diphosphate + D-Fructose 6-phosphate <=> Orthophosphate + D-Fructose 1,6-bisphosphate (R00764, EC 2.7.1.90). Catalysed by ATP-dependent phosphofructokinase / diphosphate-dependent phosphofructokinase: DEW08_13510, DEW08_20535.
* D-Fructose 1,6-bisphosphate => D-Fructose 6-phosphate. D-Fructose 1,6-bisphosphate + H2O <=> D-Fructose 6-phosphate + Orthophosphate (R00762, EC 3.1.3.11). Catalysed by fructose-1,6-bisphosphatase II / sedoheptulose-1,7-bisphosphatase: glpX (DEW08_14205).
* alpha-D-Glucose 6-phosphate <=> beta-D-Fructose 6-phosphate (R02740, EC 5.3.1.9). Catalysed by glucose-6-phosphate isomerase: DEW08_10850.
* D-Gluconic acid => 6-Phospho-D-gluconate. ATP + D-Gluconic acid <=> ADP + 6-Phospho-D-gluconate (R01737, EC 2.7.1.12). Catalysed by gluconokinase: DEW08_27125.
* D-Glycerate => 2-Phospho-D-glycerate. D-Glycerate + ATP <=> 2-Phospho-D-glycerate + ADP (R08572, EC 2.7.1.165). Catalysed by glycerate 2-kinase: DEW08_11260.
* D-Glucono-1,5-lactone => D-Gluconic acid. D-Glucono-1,5-lactone + H2O <=> D-Gluconic acid (R01519, EC 3.1.1.17). Catalysed by gluconolactonase: DEW08_22040.
* 2-Deoxy-D-ribose 5-phosphate <=> D-Glyceraldehyde 3-phosphate. 2-Deoxy-D-ribose 5-phosphate <=> D-Glyceraldehyde 3-phosphate + Acetaldehyde (R01066, EC 4.1.2.4). Catalysed by deoxyribose-phosphate aldolase: deoC (DEW08_26200), deoC (DEW08_28725).
* Deoxyribose <=> 2-Deoxy-D-ribose 5-phosphate. 2-Deoxy-D-ribose 5-phosphate + ADP <=> Deoxyribose + ATP (R02750, EC 2.7.1.229). Catalysed by deoxyribokinase: rbsK (DEW08_26170).
* D-Glucose => D-Glucono-1,5-lactone. D-Glucose + Ubiquinone <=> D-Glucono-1,5-lactone + Ubiquinol (R06620, EC 1.1.5.2). Catalysed by quinoprotein glucose dehydrogenase: DEW08_03235.

Modules complete in this genome:
* Glucuronate degradation, glucuronate => pyruvate + glyceraldehyde-3P (M00061)
* PRPP biosynthesis, ribose-5P => PRPP (M00005)
* Pentose phosphate pathway, non-oxidative phase, fructose-6P => ribose-5P (M00007)
* Entner-Doudoroff pathway, glucose-6P => glyceraldehyde-3P + pyruvate (M00008)
* Galacturonate degradation, bacteria, galacturonate => pyruvate + glyceraldehyde-3P (M00631)
